Organism: Vaccinium macrocarpon
Source: MapMan bin assignment (PLAZA 5.0)

Genes assigned to this bin (1):
- vmacro20167

MapMan bin: External stimuli response > light > red/far red light > PHY-A translocation regulator (FHY1/FHL)
Identifier: 26.1.1.2
Parent bin: External stimuli response > light > red/far red light
